Pathway: Lysine biosynthesis - Halalkalibacterium halodurans
KEGG pathway bha00300
Organism: Halalkalibacterium halodurans (Prokaryotes > Bacteria > Bacilli > Halalkalibacterium)
Projected from a reference pathway through KEGG orthologs, so not all of it need apply to this organism.
Class: Metabolism > Amino acid metabolism

[Lysine biosynthesis, acetyl-DAP pathway, aspartate => lysine (module M00525, partly present)]
(1) L-Aspartate => 4-Phospho-L-aspartate. ATP + L-Aspartate <=> ADP + 4-Phospho-L-aspartate (R00480, EC 2.7.2.4). Catalysed by aspartate kinase: BH1500, dapG (BH2400), lysC (BH3096).
(2) 4-Phospho-L-aspartate => L-Aspartate 4-semialdehyde. L-Aspartate 4-semialdehyde + Orthophosphate + NADP+ <=> 4-Phospho-L-aspartate + NADPH + H+ (R02291, EC 1.2.1.11). Catalysed by aspartate-semialdehyde dehydrogenase: asd (BH2401).
(3) L-Aspartate 4-semialdehyde => (2S,4S)-4-Hydroxy-2,3,4,5-tetrahydrodipicolinate. L-Aspartate 4-semialdehyde + Pyruvate <=> (2S,4S)-4-Hydroxy-2,3,4,5-tetrahydrodipicolinate + H2O (R10147, EC 4.3.3.7). Catalysed by 4-hydroxy-tetrahydrodipicolinate synthase: dapA (BH2399), BH1742.
(4) (2S,4S)-4-Hydroxy-2,3,4,5-tetrahydrodipicolinate => 2,3,4,5-Tetrahydrodipicolinate. 2,3,4,5-Tetrahydrodipicolinate + NAD+ + H2O <=> (2S,4S)-4-Hydroxy-2,3,4,5-tetrahydrodipicolinate + NADH + H+ (R04198, EC 1.17.1.8). Catalysed by 4-hydroxy-tetrahydrodipicolinate reductase: dapB (BH1680). Alternatively: 2,3,4,5-Tetrahydrodipicolinate + NADP+ + H2O <=> (2S,4S)-4-Hydroxy-2,3,4,5-tetrahydrodipicolinate + NADPH + H+ (R04199, EC 1.17.1.8). Catalysed by 4-hydroxy-tetrahydrodipicolinate reductase: dapB.
(5) 2,3,4,5-Tetrahydrodipicolinate => N-Acetyl-L-2-amino-6-oxopimelate. 2,3,4,5-Tetrahydrodipicolinate + Acetyl-CoA + H2O <=> N-Acetyl-L-2-amino-6-oxopimelate + CoA (R04364, EC 2.3.1.89). Catalysed by tetrahydrodipicolinate N-acetyltransferase: BH2669.
(6) N-Acetyl-L-2-amino-6-oxopimelate => N6-Acetyl-LL-2,6-diaminoheptanedioate. Reaction R04467. No gene is listed for this step.
(7) N6-Acetyl-LL-2,6-diaminoheptanedioate <=> LL-2,6-Diaminoheptanedioate. N6-Acetyl-LL-2,6-diaminoheptanedioate + H2O <=> Acetate + LL-2,6-Diaminoheptanedioate (R02733, EC 3.5.1.47). Catalysed by N-acetyldiaminopimelate deacetylase: BH2668.
(8) LL-2,6-Diaminoheptanedioate <=> meso-2,6-Diaminoheptanedioate (R02735, EC 5.1.1.7). Catalysed by diaminopimelate epimerase: BH3412.
(9) meso-2,6-Diaminoheptanedioate => L-Lysine. meso-2,6-Diaminoheptanedioate <=> L-Lysine + CO2 (R00451, EC 4.1.1.20). Catalysed by diaminopimelate decarboxylase: BH1544.

[Lysine biosynthesis, succinyl-DAP pathway, aspartate => lysine (module M00016, partly present)]
(1) L-Aspartate => 4-Phospho-L-aspartate. Reaction R00480 (BH1500, dapG, lysC), as in step 1 of module M00525.
(2) 4-Phospho-L-aspartate => L-Aspartate 4-semialdehyde. Reaction R02291 (asd), as in step 2 of module M00525.
(3) L-Aspartate 4-semialdehyde => (2S,4S)-4-Hydroxy-2,3,4,5-tetrahydrodipicolinate. Reaction R10147 (dapA, BH1742), as in step 3 of module M00525.
(4) (2S,4S)-4-Hydroxy-2,3,4,5-tetrahydrodipicolinate => 2,3,4,5-Tetrahydrodipicolinate. Reaction R04198 (dapB), as in step 4 of module M00525. Alternatively: Reaction R04199 (dapB), as in step 4 of module M00525.
(5) 2,3,4,5-Tetrahydrodipicolinate => N-Succinyl-2-L-amino-6-oxoheptanedioate. Reaction R04365. No gene is listed for this step.
(6) N-Succinyl-2-L-amino-6-oxoheptanedioate <=> N-Succinyl-LL-2,6-diaminoheptanedioate. N-Succinyl-LL-2,6-diaminoheptanedioate + 2-Oxoglutarate <=> N-Succinyl-2-L-amino-6-oxoheptanedioate + L-Glutamate (R04475, EC 2.6.1.17). Catalysed by acetylornithine/N-succinyldiaminopimelate aminotransferase: argD (BH2897).
(7) N-Succinyl-LL-2,6-diaminoheptanedioate => LL-2,6-Diaminoheptanedioate. N-Succinyl-LL-2,6-diaminoheptanedioate + H2O <=> Succinate + LL-2,6-Diaminoheptanedioate (R02734, EC 3.5.1.18). Catalysed by succinyl-diaminopimelate desuccinylase: BH3272.
(8) LL-2,6-Diaminoheptanedioate <=> meso-2,6-Diaminoheptanedioate. Reaction R02735 (BH3412), as in step 8 of module M00525.
(9) meso-2,6-Diaminoheptanedioate => L-Lysine. Reaction R00451 (BH1544), as in step 9 of module M00525.

[Further reactions]
  meso-2,6-Diaminoheptanedioate => UDP-N-acetylmuramoyl-L-alanyl-gamma-D-glutamyl-meso-2,6-diaminopimelate. ATP + UDP-N-acetylmuramoyl-L-alanyl-D-glutamate + meso-2,6-Diaminoheptanedioate <=> ADP + Orthophosphate + UDP-N-acetylmuramoyl-L-alanyl-gamma-D-glutamyl-meso-2,6-diaminopimelate (R02788, EC 6.3.2.13). Catalysed by UDP-N-acetylmuramoyl-L-alanyl-D-glutamate--2,6-diaminopimelate ligase: murE (BH2571).
  UDP-N-acetylmuramoyl-L-alanyl-gamma-D-glutamyl-meso-2,6-diaminopimelate => UDP-N-acetylmuramoyl-L-alanyl-D-glutamyl-6-carboxy-L-lysyl-D-alanyl-D-alanine. ATP + UDP-N-acetylmuramoyl-L-alanyl-gamma-D-glutamyl-meso-2,6-diaminopimelate + D-Alanyl-D-alanine <=> ADP + Orthophosphate + UDP-N-acetylmuramoyl-L-alanyl-D-glutamyl-6-carboxy-L-lysyl-D-alanyl-D-alanine (R04617, EC 6.3.2.10). Catalysed by UDP-N-acetylmuramoyl-tripeptide--D-alanyl-D-alanine ligase: murF (BH2570).
  L-Homoserine <=> L-Aspartate 4-semialdehyde. L-Homoserine + NAD+ <=> L-Aspartate 4-semialdehyde + NADH + H+ (R01773, EC 1.1.1.3). Catalysed by homoserine dehydrogenase: BH1253, BH1737, hom (BH3422).
  L-Homoserine <=> L-Aspartate 4-semialdehyde. L-Homoserine + NADP+ <=> L-Aspartate 4-semialdehyde + NADPH + H+ (R01775, EC 1.1.1.3). Catalysed by homoserine dehydrogenase: BH1253, BH1737, hom.
